Organism: Acanthopleuribacter pedis. Proteins placed by automatic annotation (unreviewed entries).

Sub-pathway: ADP-L-glycero-beta-D-manno-heptose from D-glycero-beta-D-manno-heptose 7-phosphate
Step 4 of 4: ADP-glyceromanno-heptose 6-epimerase (EC 5.1.3.20). Genes: rfaD (J3U88_26780, A0A8J7QAV8)
  ADP-D-glycero-beta-D-manno-heptose = ADP-L-glycero-beta-D-manno-heptose [RHEA:17577]

Pathway: ADP-L-glycero-beta-D-manno-heptose biosynthesis (nucleotide-sugar biosynthesis) in Acanthopleuribacter pedis.
